# Cell division > cytokinesis > preprophase microtubule organization > mitosis division plane protein (TAN1)

Organism: Cucumis sativus
Source: MapMan bin assignment (MapMan store resource 536)

Genes assigned to this bin (1):
- csav3_2g005250

Identifier: 13.4.1.3
Parent bin: Cell division > cytokinesis > preprophase microtubule organization
